# Cell wall organisation > sporopollenin > biosynthesis > transcriptional key regulator (MS188)

Organism: Capsicum annuum
Source: MapMan bin assignment (PLAZA 5.0)

Genes assigned to this bin (1):
- CAN.G492.56

Identifier: 21.8.1.2
Parent bin: Cell wall organisation > sporopollenin > biosynthesis
